Organism: Ananas comosus
Source: MapMan bin assignment (PLAZA 5.0)

Genes assigned to this bin (2):
- Aco005004
- LOC109715166 (succinate dehydrogenase [ubiquinone] flavoprotein subunit, mitochondrial)

MapMan bin: Cellular respiration > tricarboxylic acid cycle > succinate dehydrogenase complex > components > flavoprotein component SDH1
Identifier: 2.3.6.1.1
Parent bin: Cellular respiration > tricarboxylic acid cycle > succinate dehydrogenase complex > components
